Organism: Caldimicrobium thiodismutans. Proteins placed by automatic annotation (unreviewed entries).

Sub-pathway: 5-amino-1-(5-phospho-D-ribosyl)imidazole from N(2)-formyl-N(1)-(5-phospho-D-ribosyl)glycinamide
Step 1 of 2: phosphoribosylformylglycinamidine synthase (EC 6.3.5.3). Genes: purL (THC_1159, A0A0U4W367)
  N(2)-formyl-N(1)-(5-phospho-beta-D-ribosyl)glycinamide + L-glutamine + ATP + H2O = 2-formamido-N(1)-(5-O-phospho-beta-D-ribosyl)acetamidine + L-glutamate + ADP + phosphate + H(+) [RHEA:17129]
Step 2 of 2: phosphoribosylformylglycinamidine cyclo-ligase (EC 6.3.3.1). Genes: purM (THC_0070, A0A0U5AEP1)
  2-formamido-N(1)-(5-O-phospho-beta-D-ribosyl)acetamidine + ATP = 5-amino-1-(5-phospho-beta-D-ribosyl)imidazole + ADP + phosphate + H(+) [RHEA:23032]

Sub-pathway: 5-amino-1-(5-phospho-D-ribosyl)imidazole-4-carboxylate from 5-amino-1-(5-phospho-D-ribosyl)imidazole (N5-CAIR route)
Step 1 of 2: 5-(carboxyamino)imidazole ribonucleotide synthase (EC 6.3.4.18). Genes: purK (THC_0063, A0A0U4MZV5)
  5-amino-1-(5-phospho-beta-D-ribosyl)imidazole + hydrogencarbonate + ATP = 5-carboxyamino-1-(5-phospho-D-ribosyl)imidazole + ADP + phosphate + 2 H(+) [RHEA:19317]
Step 2 of 2: 5-(carboxyamino)imidazole ribonucleotide mutase (EC 5.4.99.18). Genes: purE (THC_0062, A0A0U5BV48)
  5-carboxyamino-1-(5-phospho-D-ribosyl)imidazole + H(+) = 5-amino-1-(5-phospho-D-ribosyl)imidazole-4-carboxylate [RHEA:13193]

Sub-pathway: 5-amino-1-(5-phospho-D-ribosyl)imidazole-4-carboxamide from 5-amino-1-(5-phospho-D-ribosyl)imidazole-4-carboxylate
Step 1 of 2: phosphoribosylaminoimidazolesuccinocarboxamide synthase (EC 6.3.2.6). Genes: purC (THC_0027, A0A0U5AKJ2)
  5-amino-1-(5-phospho-D-ribosyl)imidazole-4-carboxylate + L-aspartate + ATP = (2S)-2-[5-amino-1-(5-phospho-beta-D-ribosyl)imidazole-4-carboxamido]succinate + ADP + phosphate + 2 H(+) [RHEA:22628]
Step 2 of 2: adenylosuccinate lyase (EC 4.3.2.2). Genes: THC_0948 (A0A0U5BXA7)
  (2S)-2-[5-amino-1-(5-phospho-beta-D-ribosyl)imidazole-4-carboxamido]succinate = 5-amino-1-(5-phospho-beta-D-ribosyl)imidazole-4-carboxamide + fumarate [RHEA:23920]
  N(6)-(1,2-dicarboxyethyl)-AMP = fumarate + AMP [RHEA:16853]

Sub-pathway: N(1)-(5-phospho-D-ribosyl)glycinamide from 5-phospho-alpha-D-ribose 1-diphosphate
Step 1 of 2: amidophosphoribosyltransferase (EC 2.4.2.14). Genes: purF (THC_1104, A0A0U4W317)
  5-phospho-beta-D-ribosylamine + L-glutamate + diphosphate = 5-phospho-alpha-D-ribose 1-diphosphate + L-glutamine + H2O [RHEA:14905]
Step 2 of 2: phosphoribosylamine--glycine ligase (EC 6.3.4.13). Genes: purD (THC_0061, A0A0U5AK47)
  5-phospho-beta-D-ribosylamine + glycine + ATP = N(1)-(5-phospho-beta-D-ribosyl)glycinamide + ADP + phosphate + H(+) [RHEA:17453]

Pathway: IMP biosynthesis via de novo pathway (purine metabolism) in Caldimicrobium thiodismutans.
